Organism: Haloterrigena turkmenica DSM 5511, genome GCF_000025325.1 (Euryarchaeota); 10 of 14 orthologous groups of one pathway present.

- GlnS, Glutamyl-tRNA synthetase (COG0008; EC 6.1.1.17): HTUR_RS12535 (WP_012943692.1, 574 aa)
- HemA, Glutamyl-tRNA reductase (COG0373; EC 1.2.1.70): HTUR_RS15995 (WP_012944368.1, 444 aa)
- HemL, Glutamate-1-semialdehyde aminotransferase (COG0001; EC 5.4.3.8): HTUR_RS00915 (WP_012941416.1, 448 aa)
- HemB, Delta-aminolevulinic acid dehydratase (porphobilinogen synthase) (COG0113; EC 4.2.1.24): HTUR_RS00930 (WP_012941419.1, 341 aa)
- HemC, Porphobilinogen deaminase (COG0181; EC 2.5.1.61): HTUR_RS18110 (WP_012944784.1, 380 aa)
- HemD, Uroporphyrinogen-III synthase (COG1587; EC 4.2.1.75): HTUR_RS18120 (WP_012944786.1, 255 aa)
- HemE, Uroporphyrinogen-III decarboxylase (COG0407; EC 4.1.1.37): HTUR_RS21255 (WP_012945402.1, 337 aa)
- HemY, Protoporphyrinogen IX oxidase (COG1232; EC 1.3.3.4): HTUR_RS16300 (WP_012944430.1, 484 aa), HTUR_RS21250 (WP_012945401.1, 423 aa)
- HemH, Protoheme ferro-lyase (ferrochelatase) (COG0276; EC 4.99.1.1): HTUR_RS21245 (WP_012945400.1, 353 aa)
- CysG2, Siroheme synthase (precorrin-2 oxidase/ferrochelatase domain) (COG1648; EC 1.3.1.76): HTUR_RS16000 (WP_012944369.1, 218 aa)
Not found in this genome: HemF (COG0408), HemN (COG0635), FldA (COG0716), HemJ (COG1981)

Pathway or system: Heme biosynthesis.
